Organism: Xianfuyuplasma coldseepsis zrk13, genome GCF_014023125.1 (Mycoplasmota); 1 of 12 orthologous groups of one pathway present.

- RibF1, FAD synthase (COG0196; EC 2.7.7.2): G4Z02_RS08940 (WP_258877676.1, 301 aa)
Not found in this genome: ribA (COG0807), gch3 (COG2429), ArfB (COG1402), RibD1 (COG0117), RibD2 (COG1985), RibB (COG0108), RibE (COG0054), RibC (COG0307), RibCA (COG1731), RifK (COG1339), RibL (COG0615)

Pathway or system: Riboflavin/FAD biosynthesis.
